MapMan bin: RNA processing > pre-mRNA splicing > U1/U2/U4/U5-associated Sm accessory ribonucleoprotein complex > component Sm-D1
Species: Brassica napus
Database: MapMan bin assignment (PLAZA 5.0)
Identifier: 16.2.2.2
Parent bin: RNA processing > pre-mRNA splicing > U1/U2/U4/U5-associated Sm accessory ribonucleoprotein complex

Genes assigned to this bin (6):
- C03p37490
- A05p40600
- A03p30810
- C03p42970
- A03p35350
- C05p59710
